Organism: Octadecabacter arcticus 238, genome GCF_000155735.2 (Alphaproteobacteria); 4 of 9 orthologous groups of one pathway present.

- UbiA, 4-hydroxybenzoate polyprenyltransferase (COG0382; EC 2.5.1.39): OA238_RS17440 (WP_015496194.1, 478 aa), OA238_RS20585 (WP_015496687.1, 319 aa)
  an all-trans-polyprenyl diphosphate + 4-hydroxybenzoate = a 4-hydroxy-3-(all-trans-polyprenyl)benzoate + diphosphate
- UbiH, 2-polyprenyl-6-methoxyphenol hydroxylase (COG0654; EC 1.14.13.240): OA238_RS03350 (WP_044036216.1, 402 aa), OA238_RS12560 (WP_051076645.1, 390 aa), OA238_RS21100 (WP_015496774.1, 364 aa), OA238_RS22585 (WP_015497002.1, 405 aa), OA238_RS25275 (WP_015497377.1, 537 aa), OA238_RS33980 (WP_144055930.1, 150 aa), OA238_RS33985 (WP_144055931.1, 128 aa)
  a 2-(all-trans-polyprenyl)phenol + NADPH + O2 + H(+) = a 3-(all-trans-polyprenyl)benzene-1,2-diol + NADP(+) + H2O
- AarF, Probable protein kinase of UbiI (COG0661): OA238_RS17210 (WP_015496151.1, 448 aa), OA238_RS26900 (WP_015497601.1, 510 aa)
- UbiG, 2-polyprenyl-6-hydroxyphenol methylase (COG2227; EC 2.1.1.222): OA238_RS01520 (WP_015493790.1, 210 aa), OA238_RS09455 (WP_015494991.1, 239 aa), OA238_RS24595 (WP_015497287.1, 248 aa)
  a 3-(all-trans-polyprenyl)benzene-1,2-diol + S-adenosyl-L-methionine = a 2-methoxy-6-(all-trans-polyprenyl)phenol + S-adenosyl-L-homocysteine + H(+)
Not found in this genome: UbiC (COG3161), UbiD (COG0043), UbiX (COG0163), COQ7 (COG2941), COQ4 (COG5031)

Pathway or system: Ubiquinone biosynthesis.
